Pathway: Alanine, aspartate and glutamate metabolism - Vespa crabro (European hornet)
KEGG pathway vcrb00250
Organism: Vespa crabro (European hornet) (Eukaryotes > Animals > Insects > Hymenoptera)
Genes are placed on KEGG's reference pathway by orthology. The organism may not use every step.
Class: Metabolism > Amino acid metabolism

## GABA (gamma-Aminobutyrate) shunt (module M00027, complete in this genome)
(1) L-Glutamate => 4-Aminobutanoate. L-Glutamate <=> 4-Aminobutanoate + CO2 (R00261, EC 4.1.1.15). Catalysed by glutamate decarboxylase: Gad1 (124428495).
(2) 4-Aminobutanoate <=> Succinate semialdehyde. 4-Aminobutanoate + 2-Oxoglutarate <=> Succinate semialdehyde + L-Glutamate (R01648, EC 2.6.1.19). Catalysed by 4-aminobutyrate aminotransferase / (S)-3-amino-2-methylpropionate transaminase: Gabat (124428005).
(3) Succinate semialdehyde => Succinate. Succinate semialdehyde + NAD+ + H2O <=> Succinate + NADH + H+ (R00713, EC 1.2.1.24). Catalysed by succinate-semialdehyde dehydrogenase: Ssadh (124432926).

## Further reactions
* L-Glutamate <=> Ammonia + 2-Oxoglutarate. L-Glutamate + NAD+ + H2O <=> 2-Oxoglutarate + Ammonia + NADH + H+ (R00243, EC 1.4.1.3). Catalysed by glutamate dehydrogenase (NAD(P)+): Gdh (124427005).
* L-Glutamine + 2-Oxoglutarate => L-Glutamate. 2 L-Glutamate + NAD+ <=> L-Glutamine + 2-Oxoglutarate + NADH + H+ (R00093, EC 1.4.1.14). Catalysed by glutamate synthase (NADH): 124430514.
* L-Glutamate <=> Ammonia + 2-Oxoglutarate. L-Glutamate + NADP+ + H2O <=> 2-Oxoglutarate + Ammonia + NADPH + H+ (R00248, EC 1.4.1.3). Catalysed by glutamate dehydrogenase (NAD(P)+): Gdh.
* L-Glutamate => L-Glutamine. ATP + L-Glutamate + Ammonia <=> ADP + Orthophosphate + L-Glutamine (R00253, EC 6.3.1.2). Catalysed by glutamine synthetase: Gs2 (124423867).
* L-Glutamine => Ammonia + L-Glutamate. L-Glutamine + H2O <=> L-Glutamate + Ammonia (R00256, EC 3.5.1.2, 6.3.5.5). Catalysed by glutaminase: GLS (124428950); carbamoyl-phosphate synthase / aspartate carbamoyltransferase / dihydroorotase: rudimentary (124432216).
* L-Glutamine => Carbamoyl phosphate. 2 ATP + L-Glutamine + HCO3- + H2O <=> 2 ADP + Orthophosphate + L-Glutamate + Carbamoyl phosphate (R00575, EC 6.3.5.5). Catalysed by carbamoyl-phosphate synthase / aspartate carbamoyltransferase / dihydroorotase: rudimentary.
* 2-Oxoglutaramate => 2-Oxoglutarate. 2-Oxoglutaramate + H2O <=> 2-Oxoglutarate + Ammonia (R00269, EC 3.5.1.3). Catalysed by omega-amidase: 124425528.
* L-Glutamine => D-Glucosamine 6-phosphate. L-Glutamine + D-Fructose 6-phosphate <=> L-Glutamate + D-Glucosamine 6-phosphate (R00768, EC 2.6.1.16). Catalysed by glutamine---fructose-6-phosphate transaminase (isomerizing): 124426227.
* L-Glutamine => 5-Phosphoribosylamine. 5-Phosphoribosylamine + Diphosphate + L-Glutamate <=> L-Glutamine + 5-Phospho-alpha-D-ribose 1-diphosphate + H2O (R01072, EC 2.4.2.14). Catalysed by amidophosphoribosyltransferase: 124429671.
* (S)-1-Pyrroline-5-carboxylate <=> L-Glutamate. (S)-1-Pyrroline-5-carboxylate + NAD+ + 2 H2O <=> L-Glutamate + NADH + H+ (R00707, EC 1.2.1.88). Catalysed by 1-pyrroline-5-carboxylate dehydrogenase: P5CDh1 (124425110).
* (S)-1-Pyrroline-5-carboxylate <=> L-Glutamate. (S)-1-Pyrroline-5-carboxylate + NADP+ + 2 H2O <=> L-Glutamate + NADPH + H+ (R00708, EC 1.2.1.88). Catalysed by 1-pyrroline-5-carboxylate dehydrogenase: P5CDh1.
* L-Alanine <=> Pyruvate. L-Alanine + 2-Oxoglutarate <=> Pyruvate + L-Glutamate (R00258, EC 2.6.1.2). Catalysed by alanine transaminase: 124421900.
* L-Alanine => Pyruvate. L-Alanine + Glyoxylate <=> Pyruvate + Glycine (R00369, EC 2.6.1.44). Catalysed by alanine-glyoxylate transaminase / (R)-3-amino-2-methylpropionate-pyruvate transaminase: 124421743; alanine-glyoxylate transaminase / serine-glyoxylate transaminase / serine-pyruvate transaminase: Agxt (124432463).
* 2-Oxosuccinamate => Oxaloacetate. 2-Oxosuccinamate + H2O <=> Oxaloacetate + Ammonia (R00348, EC 3.5.1.3). Catalysed by omega-amidase: 124425528.
* L-Aspartate <=> Oxaloacetate. L-Aspartate + 2-Oxoglutarate <=> Oxaloacetate + L-Glutamate (R00355, EC 2.6.1.1). Catalysed by aspartate aminotransferase, cytoplasmic: Got1 (124423101); aspartate aminotransferase, mitochondrial: Got2 (124424054).
* D-Aspartate => Oxaloacetate. D-Aspartate + H2O + Oxygen <=> Oxaloacetate + Ammonia + Hydrogen peroxide (R00359, EC 1.4.3.1). Catalysed by D-aspartate oxidase: Daao1 (124428227).
* L-Asparagine => L-Aspartate. L-Asparagine + H2O <=> L-Aspartate + Ammonia (R00485, EC 3.5.1.1). Catalysed by L-asparaginase / beta-aspartyl-peptidase: 124431716.
* L-Aspartate <=> L-Asparagine. ATP + L-Aspartate + L-Glutamine + H2O <=> AMP + Diphosphate + L-Asparagine + L-Glutamate (R00578, EC 6.3.5.4). Catalysed by asparagine synthase (glutamine-hydrolysing): AsnS (124421670).
* L-Aspartate => N6-(1,2-Dicarboxyethyl)-AMP. GTP + IMP + L-Aspartate <=> GDP + Orthophosphate + N6-(1,2-Dicarboxyethyl)-AMP (R01135, EC 6.3.4.4). Catalysed by adenylosuccinate synthase: Adss (124425799).
* N6-(1,2-Dicarboxyethyl)-AMP => Fumarate. N6-(1,2-Dicarboxyethyl)-AMP <=> Fumarate + AMP (R01083, EC 4.3.2.2). Catalysed by adenylosuccinate lyase: Adsl (124425166).
* L-Aspartate => N-Carbamoyl-L-aspartate. Carbamoyl phosphate + L-Aspartate <=> Orthophosphate + N-Carbamoyl-L-aspartate (R01397, EC 2.1.3.2). Catalysed by carbamoyl-phosphate synthase / aspartate carbamoyltransferase / dihydroorotase: rudimentary.
* L-Aspartate => N-(L-Arginino)succinate. ATP + L-Citrulline + L-Aspartate <=> AMP + Diphosphate + N-(L-Arginino)succinate (R01954, EC 6.3.4.5). Catalysed by argininosuccinate synthase: Ass (124426905).
* N-(L-Arginino)succinate => Fumarate. N-(L-Arginino)succinate <=> Fumarate + L-Arginine (R01086, EC 4.3.2.1). Catalysed by argininosuccinate lyase: Argl (124426636).

## Modules complete in this genome
* GABA (gamma-Aminobutyrate) shunt (M00027)
